Gut microbiome atlas model msp_0699: Glyoxylate and dicarboxylate metabolism
Organism: unclassified Clostridiales 4 (metagenomic species pangenome msp_0699)
7 reactions.
The model file names no subsystems; reactions are grouped by the subsystem or pathway that their identifiers have in BiGG, VMH, KEGG or MetaCyc, so a group may be only a fragment of its pathway.

1. 4-Hydroxy-2-oxoglutarate glyoxylate-lyase, EC 4.1.3.16, 4.1.1.3, 4.1.2.14
   4-Hydroxy-2-oxoglutarate -> Pyruvate + Glyoxalate  (cytosol)

2. glycine synthase, EC 2.1.2.10
   NAD + Glycine + Tetrahydrofolate <-> NADH + CO2 + NH3 + 5-10-Methylenetetrahydrofolate  (cytosol)

3. glycolaldehyde:NAD+ oxidoreductase, EC 1.2.1.21
   H2O + NAD + Glycolaldehyde -> NADH + 2 H+ + Glycolate  (cytosol)

4. (S)-2-Hydroxy-acid:oxygen 2-oxidoreductase, EC 1.1.3.15
   O2 + Glycolate -> H2O2 + Glyoxalate  (cytosol)

5. 2-Phosphoglycolate phosphohydrolase, EC 3.1.3.18
   H2O + 2-Phosphoglycolate -> Phosphate + H+ + Glycolate  (cytosol)

6. (3R)-3-Hydroxybutanoyl-CoA hydro-lyase, EC 4.2.1.55
   (R)-3-Hydroxybutanoyl-CoA <-> H2O + Crotonyl-CoA  (cytosol)

7. L-Glutamate:ferredoxin oxidoreductase (transaminating), EC 1.4.7.1
   2-Oxoglutarate + L-Glutamine + 2 H+ + 2 Reducedferredoxin -> 2 L-Glutamate + 2 Oxidizedferredoxin  (cytosol)